Pathway: Pentose and glucuronate interconversions - Methylobacterium durans
KEGG pathway mets00040
Organism: Methylobacterium durans (Prokaryotes > Bacteria > Alphaproteobacteria > Methylobacterium)
Genes are placed on KEGG's reference pathway by orthology. The organism may not use every step.
Class: Metabolism > Carbohydrate metabolism

[Reactions]
D-Glucose 1-phosphate => UDP-glucose. UTP + D-Glucose 1-phosphate <=> Diphosphate + UDP-glucose (R00289, EC 2.7.7.9). Catalysed by UTP--glucose-1-phosphate uridylyltransferase: DK389_00185.
D-Ribulose 5-phosphate <=> D-Xylulose 5-phosphate (R01529, EC 5.1.3.1). Catalysed by ribulose-phosphate 3-epimerase: DK389_13485.
D-Ribulose 1-phosphate <=> Glycerone phosphate + Glycolaldehyde (R12696, EC 4.1.2.17). Catalysed by L-fuculose-phosphate aldolase: DK389_10585.
